# Biosynthesis of various siderophores - Pantoea jilinensis
KEGG pathway pji00975
Organism: Pantoea jilinensis (Prokaryotes > Bacteria > Enterobacteria > Pantoea)
Projected from a reference pathway through KEGG orthologs, so not all of it need apply to this organism.
Only part of this genome's gene assignments is listed here.
Class: Metabolism > Biosynthesis of other secondary metabolites

[Reactions]
  Links L-Aspartate 4-semialdehyde and L-2,4-Diaminobutanoate. L-Glutamate + L-Aspartate 4-semialdehyde <=> 2-Oxoglutarate + L-2,4-Diaminobutanoate (R06977, EC 2.6.1.76). Catalysed by diaminobutyrate-2-oxoglutarate transaminase: KTJ90_20630.
  Links L-2,4-Diaminobutanoate and 1,3-Diaminopropane. L-2,4-Diaminobutanoate <=> 1,3-Diaminopropane + CO2 (R07650, EC 4.1.1.86). Catalysed by L-2,4-diaminobutyrate decarboxylase: KTJ90_20240, KTJ90_20635.
